Organism: Homo sapiens

Components:
TCERG1 (Transcription elongation regulator 1, UniProt O14776)
METAP1 (Methionine aminopeptidase 1, UniProt P53582)
ZNG1F (Zinc-regulated GTPase metalloprotein activator 1F, UniProt Q4V339)
ZNG1A (Zinc-regulated GTPase metalloprotein activator 1A, UniProt Q9BRT8)

hu.MAP: huMAP3_08572.1
Evidence: machine learning method evidence used in automatic assertion (ECO:0008004)

Complex: Predicted complex METAP1-TCERG1-ZNG1A-ZNG1F
Complex Portal accession: CPX-11923